N(7)-methylguanine-tRNA biosynthesis in Adonisia turfae CCMR0081

Class: tRNA modification. Proteins placed by automatic annotation (unreviewed entries).

Member: tRNA (guanine(46)-N(7))-methyltransferase (EC 2.1.1.33). Genes: trmB (DXZ20_32730, A0A6M0RVR1)
  guanosine(46) in tRNA + S-adenosyl-L-methionine = N(7)-methylguanosine(46) in tRNA + S-adenosyl-L-homocysteine [RHEA:42708]
